Pathway: Glycerolipid metabolism - Francisella hispaniensis 3523
KEGG pathway fcn00561
Organism: Francisella hispaniensis 3523 (Prokaryotes > Bacteria > other Gammaproteobacteria > Francisella)
The steps and any description are KEGG's general ones. This genome's genes are matched to them by orthology.
Class: Metabolism > Lipid metabolism

[Reactions]
1-Acyl-sn-glycerol 3-phosphate => Phosphatidate. Phosphatidate + CoA <=> 1-Acyl-sn-glycerol 3-phosphate + Acyl-CoA (R02241, EC 2.3.1.51). Catalysed by 1-acyl-sn-glycerol-3-phosphate acyltransferase: FN3523_1819, FN3523_1820.
Glycerol => sn-Glycerol 3-phosphate. ATP + Glycerol <=> ADP + sn-Glycerol 3-phosphate (R00847, EC 2.7.1.30). Catalysed by glycerol kinase: FN3523_1647.
Acyl phosphate + sn-Glycerol 3-phosphate => 1-Acyl-sn-glycerol 3-phosphate. Acyl phosphate + sn-Glycerol 3-phosphate <=> 1-Acyl-sn-glycerol 3-phosphate + Orthophosphate (R12241, EC 2.3.1.275). Catalysed by acyl phosphate:glycerol-3-phosphate acyltransferase: FN3523_0764.
Acyl-[acyl-carrier protein] => Acyl phosphate. Acyl-[acyl-carrier protein] + Orthophosphate <=> Acyl phosphate + Acyl-carrier protein (R12240, EC 2.3.1.274). Catalysed by phosphate acyltransferase: FN3523_1400.
